Pyridoxal 5'-phosphate biosynthesis in Streptomyces mimosae

Class: Cofactor biosynthesis. Proteins placed by automatic annotation (unreviewed entries).

Member: pyridoxal 5'-phosphate synthase (glutamine hydrolyzing) (EC 4.3.3.6). Genes: pdxS (FH607_021325, A0A5N6A1E5)
  aldehydo-D-ribose 5-phosphate + D-glyceraldehyde 3-phosphate + L-glutamine = pyridoxal 5'-phosphate + L-glutamate + phosphate + 3 H2O + H(+) [RHEA:31507]
Member: pyridoxal 5'-phosphate synthase (glutamine hydrolyzing) (EC 4.3.3.6); glutaminase (EC 3.5.1.2). Genes: pdxT (FH607_021330, A0A5N6A2D9)
  aldehydo-D-ribose 5-phosphate + D-glyceraldehyde 3-phosphate + L-glutamine = pyridoxal 5'-phosphate + L-glutamate + phosphate + 3 H2O + H(+) [RHEA:31507]
  L-glutamine + H2O = L-glutamate + NH4(+) [RHEA:15889]
